Protoheme biosynthesis in Hymenobacter metallicola

Class: Porphyrin-containing compound metabolism. Proteins placed by automatic annotation (unreviewed entries).

Sub-pathway: protoheme from protoporphyrin-IX
Step 1 of 1: protoporphyrin ferrochelatase (EC 4.98.1.1); coproporphyrin ferrochelatase (EC 4.99.1.9). Genes: hemH (E5K02_15765, A0A4Z0QC32)
  heme b + 2 H(+) = protoporphyrin IX + Fe(2+) [RHEA:22584]
  Fe-coproporphyrin III + 2 H(+) = coproporphyrin III + Fe(2+) [RHEA:49572]

Not placed at a step:
Member: coproporphyrinogen III oxidase (coproporphyrin-forming) (EC 1.3.3.15). Genes: hemG (E5K02_00065, A0A4Z0QEM3)
  coproporphyrinogen III + 3 O2 = coproporphyrin III + 3 H2O2 [RHEA:43436]
